Organism: Macaca mulatta

Ligands in cell-cell communication lists:
1. ARTN: listed by ConnectomeDB2025; inferred from the human pair; PMID 9883723
2. GDNF: listed by ConnectomeDB2025; inferred from the human pair; PMID 9482105, 9883723
3. NRTN: listed by ConnectomeDB2025; inferred from the human pair; PMID 9407096, 9883723
4. PSPN: listed by ConnectomeDB2025; inferred from the human pair; PMID 20350599

Receptor: GFRA1